Organism: Burkholderia reimsis. Proteins placed by automatic annotation (unreviewed entries).

Sub-pathway: 5-phospho-alpha-D-ribose 1-diphosphate from D-ribose 5-phosphate (route I)
Step 1 of 1: ribose-phosphate diphosphokinase (EC 2.7.6.1). Genes: prs (DPV79_17700, A0A365QUG7)
  D-ribose 5-phosphate + ATP = 5-phospho-alpha-D-ribose 1-diphosphate + AMP + H(+) [RHEA:15609]

Pathway: 5-phospho-alpha-D-ribose 1-diphosphate biosynthesis (metabolic intermediate biosynthesis) in Burkholderia reimsis.
